Pathway: Galactose metabolism - Candidatus Sarcina troglodytae
KEGG pathway sarj00052
Organism: Candidatus Sarcina troglodytae (Prokaryotes > Bacteria > Clostridia > Sarcina)
Projected from a reference pathway through KEGG orthologs, so not all of it need apply to this organism.
Class: Metabolism > Carbohydrate metabolism

Galactose degradation, Leloir pathway, galactose => alpha-D-glucose-1P (module M00632, complete in this genome)
(1) D-Galactose <=> alpha-D-Galactose (R10619, EC 5.1.3.3). Catalysed by aldose 1-epimerase: HH195_02625.
(2) alpha-D-Galactose => alpha-D-Galactose 1-phosphate. ATP + alpha-D-Galactose <=> ADP + alpha-D-Galactose 1-phosphate (R01092, EC 2.7.1.6). Catalysed by galactokinase: HH195_02620.
(3) alpha-D-Galactose 1-phosphate + UDP-glucose <=> UDP-alpha-D-galactose + D-Glucose 1-phosphate. UDP-glucose + alpha-D-Galactose 1-phosphate <=> D-Glucose 1-phosphate + UDP-alpha-D-galactose (R00955, EC 2.7.7.12). Catalysed by UDPglucose--hexose-1-phosphate uridylyltransferase: galT (HH195_02615).
(4) UDP-alpha-D-galactose <=> UDP-glucose. UDP-glucose <=> UDP-alpha-D-galactose (R00291, EC 5.1.3.2). Catalysed by UDP-glucose 4-epimerase: galE (HH195_00740), galE (HH195_02060).

Further reactions
  D-Tagatose 6-phosphate <=> D-Tagatose 1,6-bisphosphate. D-Tagatose 6-phosphate + ATP <=> D-Tagatose 1,6-bisphosphate + ADP (R03236, EC 2.7.1.11, 2.7.1.144). Catalysed by 6-phosphofructokinase 1: pfkA (HH195_00905); tagatose 6-phosphate kinase: HH195_03335; ATP-dependent phosphofructokinase / diphosphate-dependent phosphofructokinase: HH195_03955, HH195_04125.
  D-Tagatose 1,6-bisphosphate <=> Glycerone phosphate + D-Glyceraldehyde 3-phosphate (R01069, EC 4.1.2.40). Catalysed by tagatose 1,6-diphosphate aldolase GatY/KbaY: HH195_03330.
  D-Tagatose 6-phosphate <=> D-Tagatose 1,6-bisphosphate. CTP + D-Tagatose 6-phosphate <=> CDP + D-Tagatose 1,6-bisphosphate (R03237, EC 2.7.1.11). Catalysed by 6-phosphofructokinase 1: pfkA.
  D-Tagatose 6-phosphate <=> D-Tagatose 1,6-bisphosphate. UTP + D-Tagatose 6-phosphate <=> UDP + D-Tagatose 1,6-bisphosphate (R03238, EC 2.7.1.11). Catalysed by 6-phosphofructokinase 1: pfkA.
  D-Tagatose 6-phosphate <=> D-Tagatose 1,6-bisphosphate. ITP + D-Tagatose 6-phosphate <=> IDP + D-Tagatose 1,6-bisphosphate (R03239, EC 2.7.1.11). Catalysed by 6-phosphofructokinase 1: pfkA.
  Galactitol => Galactitol 1-phosphate. Galactitol + Protein N(pi)-phospho-L-histidine <=> Galactitol 1-phosphate + Protein histidine (R05570, EC 2.7.1.200). Catalysed by galactitol PTS system EIIC component: HH195_01600.
  Lactose => alpha-D-Glucose + D-Galactose. Lactose + H2O <=> alpha-D-Glucose + D-Galactose (R01678, EC 3.2.1.23). Catalysed by beta-galactosidase: HH195_00935, HH195_09415.
  alpha-D-Glucose <=> alpha-D-Glucose 6-phosphate. ATP + alpha-D-Glucose <=> ADP + alpha-D-Glucose 6-phosphate (R01786, EC 2.7.1.2). Catalysed by glucokinase: HH195_00600.
  Lactose => Lactose 6'-phosphate. Protein N(pi)-phospho-L-histidine + Lactose <=> Protein histidine + Lactose 6'-phosphate (R04393, EC 2.7.1.207). Catalysed by lactose PTS system EIIA component: HH195_03315; lactose PTS system EIICB component: HH195_03320.
  Lactose 6'-phosphate => D-Galactose 6-phosphate. Lactose 6'-phosphate + H2O <=> beta-D-Glucose + D-Galactose 6-phosphate (R03256, EC 3.2.1.85). Catalysed by 6-phospho-beta-galactosidase: lacG (HH195_03325).
  D-Galactose 6-phosphate <=> D-Tagatose 6-phosphate (R03240, EC 5.3.1.26). Catalysed by galactose-6-phosphate isomerase: lacA (HH195_03305), lacB (HH195_03310).
  Galactan => D-Galactose. Galactan + H2O <=> D-Galactose + Galactan (R01105, EC 3.2.1.23). Catalysed by beta-galactosidase: HH195_00935, HH195_09415.
  alpha-D-Galactosyl-(1->3)-1D-myo-inositol <=> D-Galactose + myo-Inositol. alpha-D-Galactosyl-(1->3)-1D-myo-inositol + H2O <=> myo-Inositol + D-Galactose (R01194, EC 3.2.1.22). Catalysed by alpha-galactosidase: HH195_01020.
  Raffinose => Sucrose. Raffinose + H2O <=> D-Galactose + Sucrose (R01103, EC 3.2.1.22). Catalysed by alpha-galactosidase: HH195_01020.
  Sucrose => D-Glucose + D-Fructose. Sucrose + H2O <=> D-Fructose + D-Glucose (R00801, EC 3.2.1.10, 3.2.1.26). Catalysed by oligo-1,6-glucosidase: HH195_08500; beta-fructofuranosidase: HH195_03715.
  Raffinose => Melibiose. Raffinose + H2O <=> Melibiose + D-Fructose (R02410, EC 3.2.1.26). Catalysed by beta-fructofuranosidase: HH195_03715.
  Melibiose => D-Galactose + D-Glucose. Melibiose + H2O <=> D-Galactose + D-Glucose (R01101, EC 3.2.1.22). Catalysed by alpha-galactosidase: HH195_01020.
  Stachyose => D-Galactose + Raffinose. Stachyose + H2O <=> Raffinose + D-Galactose (R03634, EC 3.2.1.22). Catalysed by alpha-galactosidase: HH195_01020.
  Stachyose => D-Gal alpha 1->6D-Gal alpha 1->6D-Glucose. Stachyose + H2O <=> D-Gal alpha 1->6D-Gal alpha 1->6D-Glucose + D-Fructose (R03635, EC 3.2.1.26). Catalysed by beta-fructofuranosidase: HH195_03715.
  D-Gal alpha 1->6D-Gal alpha 1->6D-Glucose => Melibiose + D-Galactose. D-Gal alpha 1->6D-Gal alpha 1->6D-Glucose + H2O <=> D-Galactose + Melibiose (R05549, EC 3.2.1.22). Catalysed by alpha-galactosidase: HH195_01020.
  D-Glucose 1-phosphate <=> UDP-glucose. UTP + D-Glucose 1-phosphate <=> Diphosphate + UDP-glucose (R00289, EC 2.7.7.9). Catalysed by UTP--glucose-1-phosphate uridylyltransferase: galU (HH195_02065), galU (HH195_02125).
  D-Glucose 1-phosphate <=> alpha-D-Glucose 6-phosphate (R00959, EC 5.4.2.2). Catalysed by phosphoglucomutase: HH195_07560.
  3-beta-D-Galactosyl-sn-glycerol <=> Glycerol + D-Galactose. 3-beta-D-Galactosyl-sn-glycerol + H2O <=> D-Galactose + Glycerol (R01104, EC 3.2.1.22). Catalysed by alpha-galactosidase: HH195_01020.
  Epimelibiose <=> D-Mannose + D-Galactose. Epimelibiose + H2O <=> D-Mannose + D-Galactose (R01329, EC 3.2.1.22). Catalysed by alpha-galactosidase: HH195_01020.
  Melibiitol <=> D-Sorbitol + D-Galactose. Melibiitol + H2O <=> D-Sorbitol + D-Galactose (R02926, EC 3.2.1.22). Catalysed by alpha-galactosidase: HH195_01020.

Modules complete in this genome
  Galactose degradation, Leloir pathway, galactose => alpha-D-glucose-1P (M00632)
  UDP-Gal biosynthesis, Gal => UDP-Gal (M00554)
